mRNA surveillance pathway - Stomoxys calcitrans (stable fly)
KEGG pathway scac03015
Organism: Stomoxys calcitrans (stable fly) (Eukaryotes > Animals > Insects > Diptera)
The steps and any description are KEGG's general ones. This genome's genes are matched to them by orthology.
Only part of this genome's gene assignments is listed here.
Class: Genetic Information Processing > Translation

The mRNA surveillance pathway is a quality control mechanism that detects and degrades abnormal mRNAs. These pathways include nonsense-mediated mRNA decay (NMD), nonstop mRNA decay (NSD), and no-go decay (NGD). NMD is a mechanism that eliminates mRNAs containing premature translation-termination codons (PTCs). In vertebrates, PTCs trigger efficient NMD when located upstream of an exon junction complex (EJC). Upf3, together with Upf1 and Upf2, may signal the presence of the PTC to the 5'end of the transcript, resulting in decapping and rapid exonucleolytic digestion of the mRNA. In the NSD pathway, which targets mRNAs lacking termination codons, the ribosome is believed to translate through the 3' untranslated region and stall at the end of the poly(A) tail. NSD involves an eRF3-like protein, Ski7p, which is hypothesized to bind the empty A site of the ribosome and recruit the exosome to degrade the mRNA from the 3' end. NGD targets mRNAs with stalls in translation elongation for endonucleolytic cleavage in a process involving the Dom34 and Hbs1 proteins.

Interactions and regulation (reference wiring, genes placed by orthology):
Cbp80/106084422 [NCBP1] binds Cbp20 and Upf1.
Cpsf5 binds Cpsf6.
cbc binds Pcf11.
The complex of Fip1 + Cpsf73 + CPSF2 + CPSF1 + Clp binds the complex of Wdr33 + Wdr82 + flw/Pp1alpha-96A/Pp1-87B + Ssu72.
sbr binds Nxt1.
Sym binds the complex of CstF50 + CstF64 + su(f).
Hrb27C group (Hrb27C, msi, Rb97D, Rbp6, 106083460 [MSI], 106083477 [MSI]) binds pAbp.
eRF1/106092603 [ETF1] binds the complex of Upf1 + Upf2 + Upf3.
The complex of Upf1 + Upf2 + Upf3 binds eRF3.
eRF3 binds pAbp.
nonC binds mts group (mts, tws, wdb, wrd, Pp2A-29B, 106092193 [PPP2R1], 106092328 [PPP2R3], 106094008 [PPP2R3]).
nonC activates Upf1 by phosphorylation and binding.
mts group binds Smg5 and Smg6.
Smg5 binds Upf1.
Smg6 binds Upf1.
HBS1 binds pelo.

Genes:
Rnmt (106089891): mRNA cap guanine-N7 methyltransferase [K00565; EC 2.1.1.56]
eRF1 (106089927): eukaryotic peptide chain release factor subunit 1 [K03265]
106092603: eukaryotic peptide chain release factor subunit 1-like [K03265]
eRF3 (106090890): eukaryotic peptide chain release factor GTP-binding subunit ERF3A [K03267]
Pp2A-29B (106083924): serine/threonine-protein phosphatase PP2A 65 kDa regulatory subunit [K03456]
106092193: serine/threonine-protein phosphatase PP2A 65 kDa regulatory subunit-like isoform X1 [K03456]
tws (106080733): protein phosphatase PP2A 55 kDa regulatory subunit isoform X1 [K04354]
mts (106086426): serine/threonine-protein phosphatase PP2A [K04382; EC 3.1.3.16]
Sym (106089217): symplekin [K06100]
Pp1alpha-96A (106081602): serine/threonine-protein phosphatase alpha-1 isoform [K06269; EC 3.1.3.16]
Pp1-87B (106086872): serine/threonine-protein phosphatase alpha-1 isoform [K06269; EC 3.1.3.16]
flw (106088308): serine/threonine-protein phosphatase beta isoform [K06269; EC 3.1.3.16]
pelo (106095149): protein pelota [K06965]
nonC (106093077): serine/threonine-protein kinase Smg1 isoform X1 [K08873; EC 2.7.11.1]
Smg6 (106090039): telomerase-binding protein EST1A isoform X1 [K11124; EC 3.1.-.-]
Smg5 (106092309): protein SMG5 [K11125]
106092328: serine/threonine-protein phosphatase 2A regulatory subunit B'' subunit alpha [K11583]
106094008: serine/threonine-protein phosphatase 2A regulatory subunit B'' subunit gamma-like [K11583]
wdb (106080541): serine/threonine-protein phosphatase 2A 56 kDa regulatory subunit epsilon isoform [K11584]
wrd (106090991): serine/threonine-protein phosphatase 2A 56 kDa regulatory subunit gamma isoform isoform X1 [K11584]
Hel25E (106083074): ATP-dependent RNA helicase WM6 [K12812; EC 5.6.2.7]
Acn (106083537): apoptotic chromatin condensation inducer in the nucleus [K12875]
tsu (106085265): RNA-binding protein 8A [K12876]
mago (106081234): protein mago nashi [K12877]
Ref1 (106083580): THO complex subunit 4 [K12881]
106084422: nuclear cap-binding protein subunit 1 [K12882]
Cbp80 (106091056): nuclear cap-binding protein subunit 1 [K12882]
Cbp20 (106091005): nuclear cap-binding protein subunit 2 [K12883]
106093724: eukaryotic initiation factor 4A-III [K13025; EC 5.6.2.7]
caz (106080764): RNA-binding protein FUS [K13098]
Pnn (106085784): pinin [K13114]
pAbp (106082557): polyadenylate-binding protein [K13126]
Srrm1 (106093500): serine/arginine repetitive matrix protein 1 isoform X1 [K13171]
mRNA-cap (106087451): mRNA-capping enzyme [K13917; EC 2.7.7.50, 3.6.1.74]
sbr (106087098): nuclear RNA export factor 1 isoform X1 [K14284]
Nxt1 (106080846): NTF2-related export protein [K14285]
Pym (106083970): partner of Y14 and mago [K14294]
btz (106084475): protein CASC3 isoform X1 [K14323]
Bin1 (106081625): histone deacetylase complex subunit SAP18 [K14324]
RnpS1 (106089576): RNA-binding protein with serine-rich domain 1-B isoform X1 [K14325]
Upf1 (106087550): regulator of nonsense transcripts 1 homolog [K14326; EC 5.6.2.5, 5.6.2.3]
Upf2 (106087145): regulator of nonsense transcripts 2 [K14327]
Upf3 (106088924): regulator of nonsense transcripts 3B [K14328]
hrg (106096249): poly(A) polymerase type 3 [K14376; EC 2.7.7.19]
Pabp2 (106085321): polyadenylate-binding protein 2 isoform X1 [K14396]
Cpsf5 (106090451): cleavage and polyadenylation specificity factor subunit 5 [K14397]
Cpsf6 (106093235): cleavage and polyadenylation specificity factor subunit CG7185 isoform X1 [K14398]
cbc (106089418): protein CLP1 homolog [K14399; EC 2.7.1.78]
Pcf11 (106080922): uncharacterized protein LOC106080922 [K14400]
CPSF1 (106080930): cleavage and polyadenylation specificity factor subunit 1 [K14401]
CPSF2 (106094459): probable cleavage and polyadenylation specificity factor subunit 2 [K14402]
Cpsf73 (106090509): cleavage and polyadenylation specificity factor 73 isoform X1 [K14403; EC 3.1.27.-]
Clp (106089214): cleavage and polyadenylation specificity factor subunit 4 [K14404]
Fip1 (106081558): pre-mRNA 3'-end-processing factor FIP1 [K14405]
CstF50 (106088971): cleavage stimulation factor subunit 1 [K14406]
CstF64 (106092644): cleavage stimulation factor subunit 2 [K14407]
su(f) (106085777): protein suppressor of forked [K14408]
106083460: ribonucleoprotein RB97D-like [K14411]
106083477: ribonucleoprotein RB97D-like isoform X1 [K14411]
Hrb27C (106083532): heterogeneous nuclear ribonucleoprotein 27C [K14411]
msi (106090706): UBP1-associated protein 2A isoform X1 [K14411]
Rb97D (106091089): ribonucleoprotein RB97D [K14411]
Rbp6 (106091469): RNA-binding protein Musashi homolog Rbp6 [K14411]
HBS1 (106094358): HBS1-like protein [K14416]
Wdr82 (106091715): WD repeat-containing protein 82 [K14962]
Wdr33 (106085848): pre-mRNA 3' end processing protein WDR33 [K15542]
Ssu72 (106082905): RNA polymerase II subunit A C-terminal domain phosphatase SSU72 [K15544; EC 3.1.3.16]
Dbp80 (106084521): DEAD-box helicase Dbp80 [K18655; EC 5.6.2.7]
Gle1 (106082359): nucleoporin GLE1 [K18723]
106094597: TAR DNA-binding protein 43-like isoform X1 [K23600]
